# Virion - Lassa virus and SFTS virus - Xiphias gladius (swordfish)
KEGG pathway xgl03273
Organism: Xiphias gladius (swordfish) (Eukaryotes > Animals > Fishes > other Teleostei)
Projected from a reference pathway through KEGG orthologs, so not all of it need apply to this organism.
Class: Genetic Information Processing > Information processing in viruses

## Genes
  120803712: dystroglycan 1 [K06265]
  dag1 (120807246): dystroglycan 1 [K06265]
  tfr1b (120789577): transferrin receptor 1b [K06503]
  tfr1a (120798582): transferrin receptor 1a [K06503]
  lamp2 (120784970): lysosome-associated membrane glycoprotein 2 isoform X1 [K06528]
  lamp1a (120791655): lysosome-associated membrane glycoprotein 1a [K06528]
  lamp1b (120801826): lysosome-associated membrane glycoprotein 1b [K06528]
  nrp2a (120798053): neuropilin 2 [K06819]
  120801278: neuropilin 2 [K06819]
  120788017: myosin-9-like isoform X1 [K10352]
  120788408: myosin-10 isoform X1 [K10352]
  120800322: myosin-9-like isoform X1 [K10352]
  myh11a (120800829): myosin-11a isoform X1 [K10352]
  120785162: protocadherin delta 1 [K16498]
  pcdh11 (120785353): protocadherin delta 1 [K16498]
  pcdh20l (120785764): protocadherin delta 1 [K16498]
  120789538: protocadherin delta 1 [K16498]
  pcdh7b (120797643): protocadherin delta 1 [K16498]
  pcdh7a (120800587): protocadherin delta 1 [K16498]
  pcdh20 (120801200): protocadherin delta 1 [K16498]
  pcdh1a (120802950): protocadherin delta 1 [K16498]
